Dimethylallyl diphosphate biosynthesis in Acer yangbiense

Class: Isoprenoid biosynthesis. Proteins placed by automatic annotation (unreviewed entries).

Sub-pathway: dimethylallyl diphosphate from isopentenyl diphosphate
Step 1 of 1: isopentenyl-diphosphate Delta-isomerase (EC 5.3.3.2). Genes: EZV62_024677 (A0A5C7GWU8)
  isopentenyl diphosphate = dimethylallyl diphosphate [RHEA:23284]
